LPS lipid A biosynthesis in Micromonospora cremea

Class: Bacterial outer membrane biogenesis. Proteins placed by automatic annotation (unreviewed entries).

Member: glucosamine-1-phosphate N-acetyltransferase (EC 2.3.1.157); UDP-N-acetylglucosamine diphosphorylase (EC 2.7.7.23). Genes: glmU (SAMN04489832_5468, A0A1N6AG45)
  alpha-D-glucosamine 1-phosphate + acetyl-CoA = N-acetyl-alpha-D-glucosamine 1-phosphate + CoA + H(+) [RHEA:13725]
  N-acetyl-alpha-D-glucosamine 1-phosphate + UTP + H(+) = UDP-N-acetyl-alpha-D-glucosamine + diphosphate [RHEA:13509]
